Base excision repair - Sphingobacterium sp. DR205
KEGG pathway spdr03410
Organism: Sphingobacterium sp. DR205 (Prokaryotes > Bacteria > Bacteroidota > Sphingobacterium)
Genes are placed on KEGG's reference pathway by orthology. The organism may not use every step.
Class: Genetic Information Processing > Replication and repair

Base excision repair (BER) is the predominant DNA damage repair pathway for the processing of small base lesions, derived from oxidation and alkylation damages. BER is normally defined as DNA repair initiated by lesion-specific DNA glycosylases and completed by either of the two sub-pathways: short-patch BER where only one nucleotide is replaced and long-patch BER where 2-13 nucleotides are replaced. Each sub-pathway of BER relies on the formation of protein complexes that assemble at the site of the DNA lesion and facilitate repair in a coordinated fashion. This process of complex formation appears to provide an increase in specificity and efficiency to the BER pathway, thereby facilitating the maintenance of genome integrity by preventing the accumulation of highly toxic repair intermediates.

## Genes
- nth (G6053_03105): endonuclease III [K10773; EC 3.2.2.-, 4.2.99.18]
- ung (G6053_29205): uracil-DNA glycosylase [K03648; EC 3.2.2.27]
- mutY (G6053_02310): A/G-specific adenine glycosylase [K03575; EC 3.2.2.31]
- G6053_11370: Fpg/Nei family DNA glycosylase [K10563; EC 3.2.2.23, 4.2.99.18]
- G6053_28415: DNA-3-methyladenine glycosylase I [K01246; EC 3.2.2.20]
- G6053_07665: hypothetical protein [K01142; EC 3.1.11.2]
- xth (G6053_11430): exodeoxyribonuclease III [K01142; EC 3.1.11.2]
- xth (G6053_15305): exodeoxyribonuclease III [K01142; EC 3.1.11.2]
- G6053_27935: hypothetical protein [K01142; EC 3.1.11.2]
- xth (G6053_28435): exodeoxyribonuclease III [K01142; EC 3.1.11.2]
- polA (G6053_30010): DNA polymerase I [K02335; EC 2.7.7.7]
- recJ (G6053_27015): single-stranded-DNA-specific exonuclease RecJ [K07462; EC 3.1.-.-]
- ligA (G6053_05585): NAD-dependent DNA ligase LigA [K01972; EC 6.5.1.2]
